# Benzoate degradation - Pseudomonas tremae
KEGG pathway ptre00362
Organism: Pseudomonas tremae (Prokaryotes > Bacteria > other Gammaproteobacteria > Pseudomonas)
Genes are placed on KEGG's reference pathway by orthology. The organism may not use every step.
Only part of this genome's gene assignments is listed here.
Class: Metabolism > Xenobiotics biodegradation and metabolism

[Reactions]
  2-Oxo-2,3-dihydrofuran-5-acetate => 3-Oxoadipate. 2-Oxo-2,3-dihydrofuran-5-acetate + H2O <=> 3-Oxoadipate (R02991, EC 3.1.1.24). Catalysed by 3-oxoadipate enol-lactonase: pcaD (I9H09_11615).
  Cyclohexane-1-carboxylate => trans-4-Hydroxycyclohexanecarboxylate. Cyclohexane-1-carboxylate + 2 Reduced ferredoxin + Oxygen + 2 H+ <=> trans-4-Hydroxycyclohexanecarboxylate + 2 Oxidized ferredoxin + H2O (R13327, EC 1.14.15.40). Catalysed by ferredoxin, 2Fe-2S: fdx (I9H09_05980).
  3-Oxoadipyl-CoA => Succinyl-CoA + Acetyl-CoA. Succinyl-CoA + Acetyl-CoA <=> CoA + 3-Oxoadipyl-CoA (R00829, EC 2.3.1.16, 2.3.1.174). Catalysed by acetyl-CoA acyltransferase: fadA (I9H09_10265); 3-oxoadipyl-CoA thiolase: pcaF (I9H09_18865).
  3,4-Dihydroxybenzoate => 3-Carboxy-cis,cis-muconate. 3,4-Dihydroxybenzoate + Oxygen <=> 3-Carboxy-cis,cis-muconate (R01631, EC 1.13.11.3). Catalysed by protocatechuate 3,4-dioxygenase, alpha subunit: pcaG (I9H09_14880); protocatechuate 3,4-dioxygenase, beta subunit: pcaH (I9H09_14885).
  3-Carboxy-cis,cis-muconate => 2-Carboxy-2,5-dihydro-5-oxofuran-2-acetate. 2-Carboxy-2,5-dihydro-5-oxofuran-2-acetate <=> 3-Carboxy-cis,cis-muconate (R03307, EC 5.5.1.2). Catalysed by 3-carboxy-cis,cis-muconate cycloisomerase: I9H09_14870.
  2-Carboxy-2,5-dihydro-5-oxofuran-2-acetate <=> 2-Oxo-2,3-dihydrofuran-5-acetate. 2-Carboxy-2,5-dihydro-5-oxofuran-2-acetate <=> 2-Oxo-2,3-dihydrofuran-5-acetate + CO2 (R03470, EC 4.1.1.44). Catalysed by 4-carboxymuconolactone decarboxylase: pcaC (I9H09_14865), I9H09_19625.
  4-Hydroxybenzoate <=> 3,4-Dihydroxybenzoate. 4-Hydroxybenzoate + Oxygen + NADPH + H+ <=> 3,4-Dihydroxybenzoate + NADP+ + H2O (R01298, EC 1.14.13.2). Catalysed by p-hydroxybenzoate 3-monooxygenase: pobA (I9H09_08430).
  4-Hydroxybenzoyl-CoA => 4-Hydroxybenzoate. 4-Hydroxybenzoyl-CoA + H2O <=> 4-Hydroxybenzoate + CoA (R01301, EC 3.1.2.23). Catalysed by 4-hydroxybenzoyl-CoA thioesterase: ybgC (I9H09_06945).
  3-Hydroxypimeloyl-CoA => 3-Oxopimeloyl-CoA. 3-Hydroxypimeloyl-CoA + NAD+ <=> 3-Oxopimeloyl-CoA + NADH + H+ (R05305, EC 1.1.1.35). Catalysed by 3-hydroxyacyl-CoA dehydrogenase / enoyl-CoA hydratase / 3-hydroxybutyryl-CoA epimerase / enoyl-CoA isomerase: fadB (I9H09_10260).
  3-Oxopimeloyl-CoA => Glutaryl-CoA. 3-Oxopimeloyl-CoA + CoA <=> Glutaryl-CoA + Acetyl-CoA (R05586, EC 2.3.1.16). Catalysed by acetyl-CoA acyltransferase: fadA.
  Glutaryl-CoA => Crotonoyl-CoA. Glutaryl-CoA + Electron-transferring flavoprotein <=> Crotonoyl-CoA + Reduced electron-transferring flavoprotein + CO2 (R02488, EC 1.3.8.6). Catalysed by glutaryl-CoA dehydrogenase: I9H09_00815.
  Crotonoyl-CoA => (S)-3-Hydroxybutanoyl-CoA. (S)-3-Hydroxybutanoyl-CoA <=> Crotonoyl-CoA + H2O (R03026, EC 4.2.1.17). Catalysed by enoyl-CoA hydratase: I9H09_11485; 3-hydroxyacyl-CoA dehydrogenase / enoyl-CoA hydratase / 3-hydroxybutyryl-CoA epimerase / enoyl-CoA isomerase: fadB.
  Acetoacetyl-CoA => Acetyl-CoA. 2 Acetyl-CoA <=> CoA + Acetoacetyl-CoA (R00238, EC 2.3.1.16, 2.3.1.9). Catalysed by acetyl-CoA C-acetyltransferase: I9H09_03945; acetyl-CoA acyltransferase: fadA.
